Organism: Xenorhabdus koppenhoeferi. Proteins placed by automatic annotation (unreviewed entries).

Sub-pathway: glutaryl-CoA from L-lysine
Step 6 of 6: dihydrolipoyllysine-residue succinyltransferase (EC 2.3.1.61). Genes: SAMN05421784_12817 (A0A1I7J7S0)
  N(6)-[(R)-dihydrolipoyl]-L-lysyl-[protein] + succinyl-CoA = N(6)-[(R)-S(8)-succinyldihydrolipoyl]-L-lysyl-[protein] + CoA [RHEA:15213]

Pathway: L-lysine degradation via saccharopine pathway (amino-acid degradation) in Xenorhabdus koppenhoeferi.
